Hexose metabolism in Salinimicrobium sediminis

Class: Carbohydrate metabolism. Proteins placed by automatic annotation (unreviewed entries).

Member: aldose 1-epimerase (EC 5.1.3.3). Genes: SAMN06296241_1985 (A0A285X544)
  alpha-D-glucose = beta-D-glucose [RHEA:10264]
